Malonyl-CoA biosynthesis in Pseudocercospora fuligena

Class: Lipid metabolism. Proteins placed by automatic annotation (unreviewed entries).

Sub-pathway: malonyl-CoA from acetyl-CoA
Step 1 of 1: biotin carboxylase (EC 6.3.4.14); acetyl-CoA carboxylase (EC 6.4.1.2). Genes: HII31_09214 (A0A8H6REQ0)
  N(6)-biotinyl-L-lysyl-[protein] + hydrogencarbonate + ATP = N(6)-carboxybiotinyl-L-lysyl-[protein] + ADP + phosphate + H(+) [RHEA:13501]
  hydrogencarbonate + acetyl-CoA + ATP = malonyl-CoA + ADP + phosphate + H(+) [RHEA:11308]
